Oxidative phosphorylation in Obba rivulosa

Class: Energy metabolism. Proteins placed by automatic annotation (unreviewed entries).

Other members. Genes: OBBRIDRAFT_797736 (A0A8E2AM56), OBBRIDRAFT_811358 (A0A8E2AYN4), OBBRIDRAFT_790112 (A0A8E2J2V9)
